Methylglyoxal degradation in Neolamprologus brichardi

Class: Secondary metabolite metabolism. Proteins placed by automatic annotation (unreviewed entries).

Sub-pathway: (R)-lactate from methylglyoxal
Step 1 of 2: lactoylglutathione lyase (EC 4.4.1.5). Genes: ENSNBRG00000005981.1 (A0A3Q4GFN8), ENSNBRG00000006060.1 (A0A3Q4GFR6)
  (R)-S-lactoylglutathione = methylglyoxal + glutathione [RHEA:19069]
